A KEGG organism pathway
Organism: Opitutus terrae (Prokaryotes > Bacteria > Verrucomicrobiota > Opitutus)
Genes are placed on KEGG's reference pathway by orthology. The organism may not use every step.

Reactions
1D-myo-Inositol 3-phosphate => myo-Inositol. 1D-myo-Inositol 3-phosphate + H2O <=> myo-Inositol + Orthophosphate (R01187, EC 3.1.3.25). Catalysed by myo-inositol-1(or 4)-monophosphatase: Oter_0333, Oter_3177.
Inositol 1-phosphate => myo-Inositol. Inositol 1-phosphate + H2O <=> myo-Inositol + Orthophosphate (R01185, EC 3.1.3.25). Catalysed by myo-inositol-1(or 4)-monophosphatase: Oter_0333, Oter_3177.
Glycerone phosphate => D-Glyceraldehyde 3-phosphate. D-Glyceraldehyde 3-phosphate <=> Glycerone phosphate (R01015, EC 5.3.1.1). Catalysed by triosephosphate isomerase (TIM): Oter_3825.
myo-Inositol 4-phosphate => myo-Inositol. myo-Inositol 4-phosphate + H2O <=> myo-Inositol + Orthophosphate (R01186, EC 3.1.3.25). Catalysed by myo-inositol-1(or 4)-monophosphatase: Oter_0333, Oter_3177.

Name of this pathway: Inositol phosphate metabolism - Opitutus terrae
KEGG pathway ote00562
Class: Metabolism > Carbohydrate metabolism
